A KEGG organism pathway
Organism: Protobothrops mucrosquamatus (Taiwan habu) (Eukaryotes > Animals > Reptiles > Squamata)
The steps and any description are KEGG's general ones. This genome's genes are matched to them by orthology.

[Interactions and regulation (reference wiring, genes placed by orthology)]
* The complex of ATRIP + ATR phosphorylates FANCM, FANCA, FANCG and FANCI.
* FANCM binds FAAP24 and CENPS/CENPX/107301471 [STRA13].
* FAAP24 binds TELO2.
* TELO2 activates ATR.
* ATR phosphorylates BRCA1.
* The complex of USP1 + WDR48/107297887 [WDR48] inhibits FANCL.
* The complex of FANCM + FANCG + FANCL + FAAP100 + FANCA + FANCB + UBE2T + CENPS/CENPX/107301471 [STRA13] + FANCC + FAAP24 + HES1/107298929 [HES1] + FANCE + FANCF ubiquitinates FANCI and FANCD2.
* FANCD2 activates BRCA2 and FAN1.
* BRCA2 activates RAD51.
* FAN1 activates the complex of MLH1 + PMS2.
* The complex of BLM + RMI1 + RMI2 + TOP3B/TOP3A binds FANCM and RPA1/RPA2/RPA3.
* BRIP1 binds the complex of PALB2 + BRCA2.
* BRIP1 activates the complex of MLH1 + PMS2.
* The complex of PALB2 + BRCA2 activates 107300284 [RAD51L2].

[Genes]
* ATRIP (107293194): ATR-interacting protein [K10905]
* ATR (107292039): serine/threonine-protein kinase ATR [K06640; EC 2.7.11.1]
* FANCM (107290155): Fanconi anemia group M protein [K10896]
* FAAP24 (107292578): Fanconi anemia core complex-associated protein 24 [K10898]
* CENPS (107292355): centromere protein S [K11511]
* CENPX (107296180): centromere protein X isoform X1 [K15360]
* 107301471: centromere protein X [K15360]
* TELO2 (107292217): telomere length regulation protein TEL2 homolog [K11137]
* 107298929: transcription factor HES-1-like [K06054]
* HES1 (107291701): transcription factor HES-1 [K06054]
* FAAP100 (107286867): Fanconi anemia core complex-associated protein 100 [K10993]
* FANCA (107283487): Fanconi anemia group A protein [K10888]
* FANCB (107290065): Fanconi anemia group B protein [K10889]
* FANCC (107291725): Fanconi anemia group C protein [K10890]
* FANCE (107302830): Fanconi anemia group E protein [K10892]
* FANCF (107282758): Fanconi anemia group F protein [K10893]
* FANCG (114923340): Fanconi anemia group G protein [K10894]
* FANCL (107302238): E3 ubiquitin-protein ligase FANCL [K10606; EC 2.3.2.27]
* 107297887: WD repeat-containing protein 48 [K15361]
* WDR48 (107303321): WD repeat-containing protein 48 [K15361]
* USP1 (107287082): ubiquitin carboxyl-terminal hydrolase 1 [K11832; EC 3.4.19.12]
* UBE2T (107289537): ubiquitin-conjugating enzyme E2 T [K13960; EC 2.3.2.23]
* FANCI (107286847): Fanconi anemia group I protein [K10895]
* FANCD2 (107288693): LOW QUALITY PROTEIN: Fanconi anemia group D2 protein [K10891]
* BRCA2 (107286819): breast cancer type 2 susceptibility protein [K08775]
* PALB2 (107285099): partner and localizer of BRCA2 [K10897]
* 107300284: DNA repair protein RAD51 homolog 3 [K10870]
* RAD51 (107286222): DNA repair protein RAD51 homolog 1 [K04482]
* BRCA1 (107285925): breast cancer type 1 susceptibility protein [K10605; EC 2.3.2.27]
* BRIP1 (107297891): Fanconi anemia group J protein [K15362; EC 5.6.2.3]
* FAN1 (107283163): fanconi-associated nuclease 1 [K15363; EC 3.1.21.-, 3.1.4.1]
* MLH1 (107283789): DNA mismatch repair protein Mlh1 [K08734]
* PMS2 (107291737): mismatch repair endonuclease PMS2 [K10858]
* REV1 (107302397): DNA repair protein REV1 [K03515; EC 2.7.7.-]
* REV3L (107287169): DNA polymerase zeta catalytic subunit isoform X1 [K02350; EC 2.7.7.7]
* POLH (107289296): DNA polymerase eta [K03509; EC 2.7.7.7]
* POLI (107296803): DNA polymerase iota [K03510; EC 2.7.7.7]
* POLK (107291180): DNA polymerase kappa [K03511; EC 2.7.7.7]
* RMI1 (107298595): LOW QUALITY PROTEIN: recQ-mediated genome instability protein 1 [K10990]
* RMI2 (107288706): recQ-mediated genome instability protein 2 [K15365]
* TOP3B (107293415): LOW QUALITY PROTEIN: DNA topoisomerase 3-beta-1 [K03165; EC 5.6.2.1]
* TOP3A (107289151): DNA topoisomerase 3-alpha [K03165; EC 5.6.2.1]
* BLM (107283943): Bloom syndrome protein [K10901; EC 5.6.2.4]
* RPA1 (107296194): replication protein A 70 kDa DNA-binding subunit [K07466]
* RPA2 (107288015): replication protein A 32 kDa subunit [K10739]
* RPA3 (107283682): replication protein A 14 kDa subunit [K10740]
* MUS81 (107297113): crossover junction endonuclease MUS81 [K08991; EC 3.1.22.-]
* EME1 (107283761): crossover junction endonuclease EME1 [K10882; EC 3.1.22.-]
* EME2 (107293805): probable crossover junction endonuclease EME2 [K10883]
* ERCC4 (107293802): DNA repair endonuclease XPF [K10848; EC 3.1.-.-]
* ERCC1 (107285642): DNA excision repair protein ERCC-1 [K10849]
* 107282701: structure-specific endonuclease subunit slx1 [K15078; EC 3.6.1.-]

Name of this pathway: Fanconi anemia pathway - Protobothrops mucrosquamatus (Taiwan habu)
KEGG pathway pmur03460
Class: Genetic Information Processing > Replication and repair

The Fanconi anemia pathway is required for the efficient repair of damaged DNA, especially interstrand cross-links (ICLs). DNA ICL is directly recognized by FANCM and associated proteins, that recruit the FA core complex. The FA core complex monoubiquitinates FANCD2 and FANCI. The monoubiquitinated FANCD2/FANCI becomes an active form and interacts with a series of DNA repair proteins and facilitates downstream repair pathways. Fanconi anemia is caused by mutations in one of at least 13 FA genes and is characterized by congenital growth abnormalities, bone marrow failure and cancer predisposition.

[Related pathways]
* Mismatch repair; Homologous recombination
